A KEGG organism pathway
Organism: Pseudohongiella spirulinae (Prokaryotes > Bacteria > other Gammaproteobacteria > Pseudohongiella)
Derived from the reference map by orthology, which does not show that the pathway is active here.

## Reaction sequence 1 (genes listed for only part of it)
(1) Acetyl-CoA => Pyruvate. Reaction R01196 or R10866. No gene is listed for this step.
(2) Pyruvate => Phosphoenolpyruvate. ATP + Pyruvate + H2O <=> AMP + Phosphoenolpyruvate + Orthophosphate (R00199, EC 2.7.9.2). Catalysed by pyruvate, water dikinase: PS2015_1276. Alternatively: ATP + Pyruvate + Orthophosphate <=> AMP + Phosphoenolpyruvate + Diphosphate (R00206, EC 2.7.9.1). Catalysed by pyruvate, orthophosphate dikinase: PS2015_662.
(3) Phosphoenolpyruvate => Oxaloacetate. Orthophosphate + Oxaloacetate <=> H2O + Phosphoenolpyruvate + CO2 (R00345, EC 4.1.1.31). Catalysed by phosphoenolpyruvate carboxylase: PS2015_856.
Alternative to steps 2-3: Pyruvate => Oxaloacetate. ATP + Pyruvate + HCO3- <=> ADP + Orthophosphate + Oxaloacetate (R00344, EC 6.4.1.1). Catalysed by pyruvate carboxylase subunit A: PS2015_1024; pyruvate carboxylase subunit B: PS2015_1025.
(4) Oxaloacetate => (S)-Malate. (S)-Malate + NAD+ <=> Oxaloacetate + NADH + H+ (R00342, EC 1.1.1.37). Catalysed by malate dehydrogenase: PS2015_1201.
(5) (S)-Malate <=> Fumarate. (S)-Malate <=> Fumarate + H2O (R01082, EC 4.2.1.2). Catalysed by fumarate hydratase, class I: PS2015_2198; fumarate hydratase, class II: PS2015_988.
(6) Fumarate <=> Succinate. Quinone + Succinate <=> Hydroquinone + Fumarate (R02164, EC 1.3.5.1). Catalysed by succinate dehydrogenase flavoprotein subunit: PS2015_1488; succinate dehydrogenase iron-sulfur subunit: PS2015_1489; succinate dehydrogenase cytochrome b subunit: PS2015_1486; succinate dehydrogenase membrane anchor subunit: PS2015_1487.
(7) Succinate => Succinyl-CoA. ATP + Succinate + CoA <=> ADP + Orthophosphate + Succinyl-CoA (R00405, EC 6.2.1.5). Catalysed by succinyl-CoA synthetase alpha subunit: PS2015_1494; succinyl-CoA synthetase beta subunit: PS2015_1493.
(8) Succinyl-CoA => 2-Oxoglutarate. Reaction R01197. No gene is listed for this step.
(9) 2-Oxoglutarate => Isocitrate. Isocitrate + NADP+ <=> 2-Oxoglutarate + CO2 + NADPH + H+ (R00267, EC 1.1.1.42). Catalysed by isocitrate dehydrogenase: PS2015_2798, PS2015_604.
(10) Isocitrate => cis-Aconitate. Isocitrate <=> cis-Aconitate + H2O (R01900, EC 4.2.1.3). Catalysed by aconitate hydratase: PS2015_987; aconitate hydratase 2 / 2-methylisocitrate dehydratase: PS2015_1886.
(11) cis-Aconitate => Citrate. Citrate <=> cis-Aconitate + H2O (R01325, EC 4.2.1.3). Catalysed by aconitate hydratase: PS2015_987; aconitate hydratase 2 / 2-methylisocitrate dehydratase: PS2015_1886.
(12) Citrate => (3S)-Citryl-CoA. Reaction R01322. No gene is listed for this step.
(13) (3S)-Citryl-CoA => Oxaloacetate + Acetyl-CoA. Reaction R00354. No gene is listed for this step.

## Further reactions
Acetyl-CoA => Malonyl-CoA. ATP + Acetyl-CoA + HCO3- <=> ADP + Orthophosphate + Malonyl-CoA (R00742, EC 6.4.1.2). Catalysed by acetyl-CoA carboxylase, biotin carboxylase subunit: PS2015_511; acetyl-CoA carboxylase carboxyl transferase subunit alpha: PS2015_1396; acetyl-CoA carboxylase carboxyl transferase subunit beta: PS2015_1848; acetyl-CoA carboxylase biotin carboxyl carrier protein: PS2015_512.
Acetoacetyl-CoA => Acetyl-CoA. 2 Acetyl-CoA <=> CoA + Acetoacetyl-CoA (R00238, EC 2.3.1.16, 2.3.1.9). Catalysed by acetyl-CoA C-acetyltransferase: PS2015_2363, PS2015_2591, PS2015_867, PS2015_1610, PS2015_848.
10-Formyltetrahydrofolate => 5,10-Methenyltetrahydrofolate. 5,10-Methenyltetrahydrofolate + H2O <=> 10-Formyltetrahydrofolate + H+ (R01655, EC 3.5.4.9). Catalysed by methylenetetrahydrofolate dehydrogenase (NADP+) / methenyltetrahydrofolate cyclohydrolase: PS2015_2075.
5,10-Methenyltetrahydrofolate => 5,10-Methylenetetrahydrofolate. 5,10-Methylenetetrahydrofolate + NADP+ <=> 5,10-Methenyltetrahydrofolate + NADPH (R01220, EC 1.5.1.5). Catalysed by methylenetetrahydrofolate dehydrogenase (NADP+) / methenyltetrahydrofolate cyclohydrolase: PS2015_2075.
5,10-Methylenetetrahydrofolate => 5-Methyltetrahydrofolate. 5-Methyltetrahydrofolate + NAD+ <=> 5,10-Methylenetetrahydrofolate + NADH + H+ (R07168, EC 1.5.1.54). Catalysed by methylenetetrahydrofolate reductase (NADH): PS2015_86.
Acetate => Acetyl-CoA. ATP + Acetate + CoA <=> AMP + Diphosphate + Acetyl-CoA (R00235, EC 6.2.1.1). Catalysed by acetyl-CoA synthetase: PS2015_1277, PS2015_2362.

Name of this pathway: Carbon fixation pathways in prokaryotes - Pseudohongiella spirulinae
KEGG pathway pspi00720
Class: Metabolism > Energy metabolism
